Organism: Microbispora bryophytorum. Proteins placed by automatic annotation (unreviewed entries).

Sub-pathway: (S)-malate from fumarate
Step 1 of 1: fumarate hydratase (EC 4.2.1.2). Genes: fumC (GCM10011574_41960, A0A8H9LB82)
  (S)-malate = fumarate + H2O [RHEA:12460]

Sub-pathway: isocitrate from oxaloacetate
Step 1 of 2: citrate synthase (unknown stereospecificity) (EC 2.3.3.16); citrate (Si)-synthase (EC 2.3.3.1). Genes: citA (GCM10011574_14750, A0A8H9H1Q2)
  oxaloacetate + acetyl-CoA + H2O = citrate + CoA + H(+) [RHEA:16845]
Step 2 of 2: aconitate hydratase (EC 4.2.1.3). Genes: GCM10011574_47350 (A0A8H9H1Q0)
  citrate = D-threo-isocitrate [RHEA:10336]

Sub-pathway: succinyl-CoA from 2-oxoglutarate (dehydrogenase route)
Step 1 of 1: dihydrolipoyllysine-residue succinyltransferase (EC 2.3.1.61); oxoglutarate dehydrogenase (succinyl-transferring) (EC 1.2.4.2). Genes: kgd (GCM10011574_68860, A0A8H9H747)
  N(6)-[(R)-dihydrolipoyl]-L-lysyl-[protein] + succinyl-CoA = N(6)-[(R)-S(8)-succinyldihydrolipoyl]-L-lysyl-[protein] + CoA [RHEA:15213]
  N(6)-[(R)-lipoyl]-L-lysyl-[protein] + 2-oxoglutarate + H(+) = N(6)-[(R)-S(8)-succinyldihydrolipoyl]-L-lysyl-[protein] + CO2 [RHEA:12188]

Sub-pathway: succinate from succinyl-CoA (ligase route)
Step 1 of 1: succinate--CoA ligase (ADP-forming) (EC 6.2.1.5); succinate--CoA ligase (GDP-forming) (EC 6.2.1.4). Genes: sucC (GCM10011574_14560, A0A8H9GWC8), sucD (GCM10011574_14570, A0A8H9H0M8)
  succinate + ATP + CoA = succinyl-CoA + ADP + phosphate [RHEA:17661]
  GTP + succinate + CoA = succinyl-CoA + GDP + phosphate [RHEA:22120]

Not placed at a step:
Other members. Genes: gltA (GCM10011574_35310, A0A8H9GZZ0)

Pathway: tricarboxylic acid cycle (carbohydrate metabolism) in Microbispora bryophytorum.
